Glycerolipid metabolism - Pseudomonas simiae PCL1751
KEGG pathway pfw00561
Organism: Pseudomonas simiae PCL1751 (Prokaryotes > Bacteria > other Gammaproteobacteria > Pseudomonas)
The steps and any description are KEGG's general ones. This genome's genes are matched to them by orthology.
Class: Metabolism > Lipid metabolism

## Acylglycerol degradation (module M00098, partly present)
1. Triacylglycerol => 1,2-Diacyl-sn-glycerol. Triacylglycerol + H2O <=> 1,2-Diacyl-sn-glycerol + Fatty acid (R02250, EC 3.1.1.3). Catalysed by triacylglycerol lipase: PF1751_v1c05360.
2. 1,2-Diacyl-sn-glycerol => 1-Acylglycerol. 1,2-Diacyl-sn-glycerol + H2O <=> 1-Acylglycerol + Fatty acid (R02687, EC 3.1.1.3). Catalysed by triacylglycerol lipase: PF1751_v1c05360.
3. 1-Acylglycerol => Glycerol. Reaction R01351. No gene is listed for this step.

## Further reactions
- sn-Glycerol 3-phosphate => 1-Acyl-sn-glycerol 3-phosphate. sn-Glycerol 3-phosphate + Acyl-CoA <=> 1-Acyl-sn-glycerol 3-phosphate + CoA (R00851, EC 2.3.1.15). Catalysed by glycerol-3-phosphate O-acyltransferase: plsB (PF1751_v1c12020).
- 1-Acyl-sn-glycerol 3-phosphate => Phosphatidate. Phosphatidate + CoA <=> 1-Acyl-sn-glycerol 3-phosphate + Acyl-CoA (R02241, EC 2.3.1.51). Catalysed by 1-acyl-sn-glycerol-3-phosphate acyltransferase: plsC (PF1751_v1c00080), PF1751_v1c41650.
- Glycerol => sn-Glycerol 3-phosphate. ATP + Glycerol <=> ADP + sn-Glycerol 3-phosphate (R00847, EC 2.7.1.30). Catalysed by glycerol kinase: glpK (PF1751_v1c10940).
- Acyl phosphate + sn-Glycerol 3-phosphate => 1-Acyl-sn-glycerol 3-phosphate. Acyl phosphate + sn-Glycerol 3-phosphate <=> 1-Acyl-sn-glycerol 3-phosphate + Orthophosphate (R12241, EC 2.3.1.275). Catalysed by acyl phosphate:glycerol-3-phosphate acyltransferase: plsY (PF1751_v1c50130).
- 1,2-Diacyl-sn-glycerol => Phosphatidate. ATP + 1,2-Diacyl-sn-glycerol <=> ADP + Phosphatidate (R02240, EC 2.7.1.107). Catalysed by diacylglycerol kinase (ATP): dgkA (PF1751_v1c11450).
- Glycerone => Glycerone phosphate. Phosphoenolpyruvate + Glycerone <=> Pyruvate + Glycerone phosphate (R01012, EC 2.7.1.121). Catalysed by phosphoenolpyruvate---glycerone phosphotransferase subunit DhaK: dhaK (PF1751_v1c22720); phosphoenolpyruvate---glycerone phosphotransferase subunit DhaL: dhaL (PF1751_v1c22710).
- D-Glyceraldehyde <=> D-Glycerate. D-Glyceraldehyde + NAD+ + H2O <=> D-Glycerate + NADH + H+ (R01752, EC 1.2.1.3). Catalysed by aldehyde dehydrogenase (NAD+): aldA (PF1751_v1c20960), PF1751_v1c28580, aldA (PF1751_v1c35500).
- D-Glycerate => 2-Phospho-D-glycerate. D-Glycerate + ATP <=> 2-Phospho-D-glycerate + ADP (R08572, EC 2.7.1.165). Catalysed by glycerate 2-kinase: glxK (PF1751_v1c27240); glycerate 2-kinase: ttuD (PF1751_v1c17460).
- Glycerol <=> D-Glyceraldehyde. Glycerol + NADP+ <=> D-Glyceraldehyde + NADPH + H+ (R01041, EC 1.1.1.2). Catalysed by alcohol dehydrogenase (NADP+): PF1751_v1c21080, PF1751_v1c41880.
- Acyl-[acyl-carrier protein] => Acyl phosphate. Acyl-[acyl-carrier protein] + Orthophosphate <=> Acyl phosphate + Acyl-carrier protein (R12240, EC 2.3.1.274). Catalysed by phosphate acyltransferase: plsX (PF1751_v1c42150).
